Protein homeostasis > ubiquitin-proteasome system > ubiquitin-fold protein conjugation > ubiquitin conjugation (ubiquitylation) > ubiquitin-ligase E3 activities > RING-domain E3 ligase activities > RING-H2-class ligase activities
Sequoiadendron giganteum, MapMan bin assignment (PLAZA 5.0)

Identifier: 19.2.2.1.4.3.3
Parent bin: Protein homeostasis > ubiquitin-proteasome system > ubiquitin-fold protein conjugation > ubiquitin conjugation (ubiquitylation) > ubiquitin-ligase E3 activities > RING-domain E3 ligase activities
Child terms with annotated genes: Protein homeostasis > ubiquitin-proteasome system > ubiquitin-fold protein conjugation > ubiquitin conjugation (ubiquitylation) > ubiquitin-ligase E3 activities > RING-domain E3 ligase activities > RING-H2-class ligase activities > ATL-subclass ligase (32); Protein homeostasis > ubiquitin-proteasome system > ubiquitin-fold protein conjugation > ubiquitin conjugation (ubiquitylation) > ubiquitin-ligase E3 activities > RING-domain E3 ligase activities > RING-H2-class ligase activities > BTL-subclass ligase (8); Protein homeostasis > ubiquitin-proteasome system > ubiquitin-fold protein conjugation > ubiquitin conjugation (ubiquitylation) > ubiquitin-ligase E3 activities > RING-domain E3 ligase activities > RING-H2-class ligase activities > CTL-subclass ligase (9); Protein homeostasis > ubiquitin-proteasome system > ubiquitin-fold protein conjugation > ubiquitin conjugation (ubiquitylation) > ubiquitin-ligase E3 activities > RING-domain E3 ligase activities > RING-H2-class ligase activities > ubiquitin protein ligase (BRIZ) (1); Protein homeostasis > ubiquitin-proteasome system > ubiquitin-fold protein conjugation > ubiquitin conjugation (ubiquitylation) > ubiquitin-ligase E3 activities > RING-domain E3 ligase activities > RING-H2-class ligase activities > ubiquitin protein ligase (RIN) (3); Protein homeostasis > ubiquitin-proteasome system > ubiquitin-fold protein conjugation > ubiquitin conjugation (ubiquitylation) > ubiquitin-ligase E3 activities > RING-domain E3 ligase activities > RING-H2-class ligase activities > ubiquitin protein ligase (RFI2) (1); Protein homeostasis > ubiquitin-proteasome system > ubiquitin-fold protein conjugation > ubiquitin conjugation (ubiquitylation) > ubiquitin-ligase E3 activities > RING-domain E3 ligase activities > RING-H2-class ligase activities > ubiquitin protein ligase (RIE1) (3); Protein homeostasis > ubiquitin-proteasome system > ubiquitin-fold protein conjugation > ubiquitin conjugation (ubiquitylation) > ubiquitin-ligase E3 activities > RING-domain E3 ligase activities > RING-H2-class ligase activities > ubiquitin protein ligase (BRH) (6)

Protein homeostasis > ubiquitin-proteasome system > ubiquitin-fold protein conjugation > ubiquitin conjugation (ubiquitylation) > ubiquitin-ligase E3 activities > RING-domain E3 ligase activities > RING-H2-class ligase activities > ATL-subclass ligase (32):
SEGI_04771 SEGI_05796 SEGI_06688 SEGI_06853 SEGI_09453 SEGI_09591 SEGI_10078 SEGI_10590 SEGI_11263 SEGI_12767 SEGI_12785 SEGI_13345 SEGI_14160 SEGI_16605 SEGI_16938 SEGI_18460 SEGI_19724 SEGI_24048 SEGI_26713 SEGI_26750 SEGI_28306 SEGI_28500 SEGI_28886 SEGI_30162 SEGI_32463
SEGI_34973 SEGI_34997 SEGI_35923 SEGI_37915 SEGI_38620 SEGI_40068 SEGI_40219

Protein homeostasis > ubiquitin-proteasome system > ubiquitin-fold protein conjugation > ubiquitin conjugation (ubiquitylation) > ubiquitin-ligase E3 activities > RING-domain E3 ligase activities > RING-H2-class ligase activities > BTL-subclass ligase (8):
SEGI_01980 SEGI_00059 SEGI_21297 SEGI_01397 SEGI_40214 SEGI_30088 SEGI_22670 SEGI_05399

Protein homeostasis > ubiquitin-proteasome system > ubiquitin-fold protein conjugation > ubiquitin conjugation (ubiquitylation) > ubiquitin-ligase E3 activities > RING-domain E3 ligase activities > RING-H2-class ligase activities > CTL-subclass ligase (9):
SEGI_05883, SEGI_10973, SEGI_13845, SEGI_14485, SEGI_19833, SEGI_22057, SEGI_34519, SEGI_36205, SEGI_39169

Protein homeostasis > ubiquitin-proteasome system > ubiquitin-fold protein conjugation > ubiquitin conjugation (ubiquitylation) > ubiquitin-ligase E3 activities > RING-domain E3 ligase activities > RING-H2-class ligase activities > ubiquitin protein ligase (BRIZ) (1):
SEGI_24500

Protein homeostasis > ubiquitin-proteasome system > ubiquitin-fold protein conjugation > ubiquitin conjugation (ubiquitylation) > ubiquitin-ligase E3 activities > RING-domain E3 ligase activities > RING-H2-class ligase activities > ubiquitin protein ligase (RIN) (3):
SEGI_07953, SEGI_31032, SEGI_41248

Protein homeostasis > ubiquitin-proteasome system > ubiquitin-fold protein conjugation > ubiquitin conjugation (ubiquitylation) > ubiquitin-ligase E3 activities > RING-domain E3 ligase activities > RING-H2-class ligase activities > ubiquitin protein ligase (RFI2) (1):
SEGI_15866

Protein homeostasis > ubiquitin-proteasome system > ubiquitin-fold protein conjugation > ubiquitin conjugation (ubiquitylation) > ubiquitin-ligase E3 activities > RING-domain E3 ligase activities > RING-H2-class ligase activities > ubiquitin protein ligase (RIE1) (3):
SEGI_13881 SEGI_33339 SEGI_13835

Protein homeostasis > ubiquitin-proteasome system > ubiquitin-fold protein conjugation > ubiquitin conjugation (ubiquitylation) > ubiquitin-ligase E3 activities > RING-domain E3 ligase activities > RING-H2-class ligase activities > ubiquitin protein ligase (BRH) (6):
SEGI_01952, SEGI_06530, SEGI_09453, SEGI_21372, SEGI_32504, SEGI_35411
